Chloroalkane and chloroalkene degradation - Halopseudomonas phragmitis
KEGG pathway ppha00625
Organism: Halopseudomonas phragmitis (Prokaryotes > Bacteria > other Gammaproteobacteria > Halopseudomonas)
Genes are placed on KEGG's reference pathway by orthology. The organism may not use every step.
Only part of this genome's gene assignments is listed here.
Class: Metabolism > Xenobiotics biodegradation and metabolism

## Reactions
* 2-Chloroethanol => Chloroacetaldehyde. 2-Chloroethanol + 2 Ferricytochrome c <=> Chloroacetaldehyde + 2 Ferrocytochrome c + 2 H+ (R05285, EC 1.1.2.8). Catalysed by alcohol dehydrogenase (cytochrome c): BVH74_16695.
* Chloroacetaldehyde => Chloroacetic acid. Chloroacetaldehyde + NAD+ + H2O <=> Chloroacetic acid + NADH + H+ (R05286, EC 1.2.1.3). Catalysed by aldehyde dehydrogenase (NAD+): BVH74_14215.
* trans-3-Chloroallyl aldehyde => trans-3-Chloroacrylic acid. trans-3-Chloroallyl aldehyde + H2O <=> trans-3-Chloroacrylic acid + 2 H+ (R05237, EC 1.2.1.3). Catalysed by aldehyde dehydrogenase (NAD+): BVH74_14215.
* cis-3-Chloroallyl aldehyde => cis-3-Chloroacrylic acid. cis-3-Chloroallyl aldehyde + H2O <=> cis-3-Chloroacrylic acid + 2 H+ (R05238, EC 1.2.1.3). Catalysed by aldehyde dehydrogenase (NAD+): BVH74_14215.
